Metabolic network bigg_iAF1260 of Escherichia coli (strain K12): one group of reactions.

- Hydrogen peroxide reductase (thioredoxin) (THIORDXi): H2O2 + Thioredoxin => [thioredoxin]-disulfide + 2 H2O [cytoplasm]. Genes: (bcp and trxC) or (bcp and trxA)
- Catalase (CAT): 2 H2O2 => O2 + 2 H2O [cytoplasm]. Genes: katE or katG

Group: Oxidoreductases: acting on a peroxide as acceptor (EC 1.11)
